Organism: Apibacter adventoris. Proteins placed by automatic annotation (unreviewed entries).

Sub-pathway: adenosylcobalamin from cob(II)yrinate a,c-diamide
Step 2 of 7: corrinoid adenosyltransferase (EC 2.5.1.17). Genes: C4S77_03730 (A0A2S8AFA6)
  2 cob(II)alamin + reduced [electron-transfer flavoprotein] + 2 ATP = 2 adenosylcob(III)alamin + 2 triphosphate + oxidized [electron-transfer flavoprotein] + 3 H(+) [RHEA:28671]
  2 cob(II)yrinate a,c diamide + reduced [electron-transfer flavoprotein] + 2 ATP = 2 adenosylcob(III)yrinate a,c-diamide + 2 triphosphate + oxidized [electron-transfer flavoprotein] + 3 H(+) [RHEA:11528]

Pathway: adenosylcobalamin biosynthesis (cofactor biosynthesis) in Apibacter adventoris.
